Glycerol degradation via glycerol kinase pathway in Trypanosoma rangeli

Class: Polyol metabolism. Proteins placed by automatic annotation (unreviewed entries).

Other members. Genes: TraAM80_00601 (A0A3R7KY67), TraAM80_00707 (A0A3R7RS99)
